Organism: Marchantia polymorpha
Source: MapMan bin assignment (MapMan store resource 538)

Genes assigned to this bin (4):
mapoly0007s0172, mapoly0057s0111, mapoly0070s0016, mapoly0100s0061

MapMan bin: Solute transport > channels > anion channel (QUAC/ALMT)
Identifier: 24.3.11
Parent bin: Solute transport > channels
